Glycerophospholipid metabolism - Dyadobacter sandarakinus
KEGG pathway dsn00564
Organism: Dyadobacter sandarakinus (Prokaryotes > Bacteria > Bacteroidota > Dyadobacter)
The steps and any description are KEGG's general ones. This genome's genes are matched to them by orthology.
Only part of this genome's gene assignments is listed here.
Class: Metabolism > Lipid metabolism

## Phosphatidylethanolamine (PE) biosynthesis, PA => PS => PE (module M00093, complete in this genome)
Step 1: Phosphatidate => CDP-diacylglycerol. CTP + Phosphatidate <=> Diphosphate + CDP-diacylglycerol (R01799, EC 2.7.7.41). Catalysed by phosphatidate cytidylyltransferase: HWI92_14185.
Step 2: CDP-diacylglycerol => Phosphatidylserine. CDP-diacylglycerol + L-Serine <=> CMP + Phosphatidylserine (R01800, EC 2.7.8.8). Catalysed by CDP-diacylglycerol---serine O-phosphatidyltransferase: pssA (HWI92_12700).
Step 3: Phosphatidylserine => Phosphatidylethanolamine. Phosphatidylserine <=> Phosphatidylethanolamine + CO2 (R02055, EC 4.1.1.65). Catalysed by phosphatidylserine decarboxylase: HWI92_19780.

## Further reactions
- Phosphatidylcholine => Choline phosphate + 1,2-Diacyl-sn-glycerol. Phosphatidylcholine + H2O <=> 1,2-Diacyl-sn-glycerol + Choline phosphate (R01312, EC 3.1.4.3). Catalysed by phospholipase C: HWI92_02355, HWI92_02765.
- sn-Glycero-3-phosphocholine => sn-Glycerol 3-phosphate + Choline. sn-Glycero-3-phosphocholine + H2O <=> Choline + sn-Glycerol 3-phosphate (R01030, EC 3.1.4.46). Catalysed by glycerophosphoryl diester phosphodiesterase: HWI92_06245, HWI92_12665, HWI92_18285, HWI92_24275.
- sn-Glycerol 3-phosphate <=> Glycerone phosphate. sn-Glycerol 3-phosphate + NAD+ <=> Glycerone phosphate + NADH + H+ (R00842, EC 1.1.1.94). Catalysed by glycerol-3-phosphate dehydrogenase (NAD(P)+): HWI92_23390.
- 1-Acyl-sn-glycerol 3-phosphate => Phosphatidate. Phosphatidate + CoA <=> 1-Acyl-sn-glycerol 3-phosphate + Acyl-CoA (R02241, EC 2.3.1.51). Catalysed by 1-acyl-sn-glycerol-3-phosphate acyltransferase: HWI92_09940.
- sn-Glycerol 3-phosphate <=> Glycerone phosphate. sn-Glycerol 3-phosphate + NADP+ <=> Glycerone phosphate + NADPH + H+ (R00844, EC 1.1.1.94). Catalysed by glycerol-3-phosphate dehydrogenase (NAD(P)+): HWI92_23390.
- sn-Glycerol 3-phosphate <=> Glycerone phosphate. sn-Glycerol 3-phosphate + FAD <=> Glycerone phosphate + FADH2 (R00848, EC 1.1.5.3). Catalysed by glycerol-3-phosphate dehydrogenase: HWI92_08550.
- sn-Glycerol 3-phosphate => 1-Acyl-sn-glycerol 3-phosphate. Acyl phosphate + sn-Glycerol 3-phosphate <=> 1-Acyl-sn-glycerol 3-phosphate + Orthophosphate (R12241, EC 2.3.1.275). Catalysed by acyl phosphate:glycerol-3-phosphate acyltransferase: plsY (HWI92_19415).
- Phosphatidylethanolamine => Ethanolamine phosphate + 1,2-Diacyl-sn-glycerol. Phosphatidylethanolamine + H2O <=> 1,2-Diacyl-sn-glycerol + Ethanolamine phosphate (R02052, EC 3.1.4.3). Catalysed by phospholipase C: HWI92_02355, HWI92_02765.
- sn-Glycero-3-phosphoethanolamine => Ethanolamine + sn-Glycerol 3-phosphate. sn-Glycero-3-phosphoethanolamine + H2O <=> Ethanolamine + sn-Glycerol 3-phosphate (R01470, EC 3.1.4.46). Catalysed by glycerophosphoryl diester phosphodiesterase: HWI92_06245, HWI92_12665, HWI92_18285, HWI92_24275.
- Phosphatidylglycerol => 1,2-Diacyl-sn-glycerol + 1,2-Diacyl-sn-glycerol. Phosphatidylglycerol + H2O <=> 1,2-Diacyl-sn-glycerol + sn-Glycerol 3-phosphate (R02027, EC 3.1.4.3). Catalysed by phospholipase C: HWI92_02355, HWI92_02765.

## Modules complete in this genome
- Phosphatidylethanolamine (PE) biosynthesis, PA => PS => PE (M00093)
